A KEGG organism pathway
Organism: Sedimentisphaera salicampi (Prokaryotes > Bacteria > Planctomycetota > Sedimentisphaera)
Projected from a reference pathway through KEGG orthologs, so not all of it need apply to this organism.

## Reaction sequence 1
1. D-Glucose 1-phosphate => dTDP-glucose. dTTP + D-Glucose 1-phosphate <=> Diphosphate + dTDP-glucose (R02328, EC 2.7.7.24). Catalysed by glucose-1-phosphate thymidylyltransferase: rmlA (STSP1_00675).
2. dTDP-glucose => dTDP-4-oxo-6-deoxy-D-glucose. dTDP-glucose <=> dTDP-4-oxo-6-deoxy-D-glucose + H2O (R06513, EC 4.2.1.46). Catalysed by dTDP-glucose 4,6-dehydratase: rfbB_1 (STSP1_00677).
3. dTDP-4-oxo-6-deoxy-D-glucose <=> dTDP-4-dehydro-beta-L-rhamnose (R06514, EC 5.1.3.13). Catalysed by dTDP-4-dehydrorhamnose 3,5-epimerase: rfbC (STSP1_00673).
4. dTDP-4-dehydro-beta-L-rhamnose => dTDP-L-rhamnose. dTDP-L-rhamnose + NADP+ <=> dTDP-4-dehydro-beta-L-rhamnose + NADPH + H+ (R02777, EC 1.1.1.133). Catalysed by dTDP-4-dehydrorhamnose reductase: rfbD (STSP1_00674).

The pathway described above: Polyketide sugar unit biosynthesis - Sedimentisphaera salicampi
KEGG pathway pbp00523
Class: Metabolism > Metabolism of terpenoids and polyketides

## Modules complete in this genome
- dTDP-L-Rha biosynthesis, Glc-1P => dTDP-L-Rha (M00793)
